Chromatin organisation > post-translational histone modification > PRC1 bifunctional histone ubiquitination and methylation reader complex > associated factors
Zostera marina, MapMan bin assignment (PLAZA 5.0)

Identifier: 12.3.6.2
Parent bin: Chromatin organisation > post-translational histone modification > PRC1 bifunctional histone ubiquitination and methylation reader complex
Child terms with annotated genes: Chromatin organisation > post-translational histone modification > PRC1 bifunctional histone ubiquitination and methylation reader complex > associated factors > methylation reader (SHL/EBS) (2); Chromatin organisation > post-translational histone modification > PRC1 bifunctional histone ubiquitination and methylation reader complex > associated factors > methylation reader (Alfin) (8); Chromatin organisation > post-translational histone modification > PRC1 bifunctional histone ubiquitination and methylation reader complex > associated factors > regulatory protein (VAL) (3)

Chromatin organisation > post-translational histone modification > PRC1 bifunctional histone ubiquitination and methylation reader complex > associated factors > methylation reader (SHL/EBS) (2):
- Zosma03g04440
- Zosma03g27290

Chromatin organisation > post-translational histone modification > PRC1 bifunctional histone ubiquitination and methylation reader complex > associated factors > methylation reader (Alfin) (8):
- Zosma03g15780
- Zosma02g19890
- Zosma03g13870
- Zosma01g30600
- Zosma04g01840
- Zosma02g09570
- Zosma01g36810
- Zosma03g25900

Chromatin organisation > post-translational histone modification > PRC1 bifunctional histone ubiquitination and methylation reader complex > associated factors > regulatory protein (VAL) (3):
- Zosma03g18890
- Zosma05g20530
- Zosma06g30660
